Organism: Fragaria vesca
Source: MapMan bin assignment (PLAZA 5.0)

Genes assigned to this bin (6):
FvH4_2g17260 FvH4_7g25720 FvH4_3g40350 FvH4_5g26900 FvH4_3g31910 FvH4_1g23140

MapMan bin: Solute transport > carrier-mediated transport > DMT superfamily > NST-TPT group > nucleotide sugar transporter (URGT/UXT)
Identifier: 24.2.1.1.3
Parent bin: Solute transport > carrier-mediated transport > DMT superfamily > NST-TPT group
